EMBL GEMs Spiroplasma citri R8 A2: Transport, extracellular
Organism: Spiroplasma citri R8 A2
26 reactions and 3 genes.
The model file names no subsystems; reactions are grouped by the subsystem or pathway that their identifiers have in BiGG, VMH, KEGG or MetaCyc, so a group may be only a fragment of its pathway.

- Acetaldehyde [extracellular space] <-> Acetaldehyde [cytosol]. Acetaldehyde reversible transport, spontaneous (no gene).
- L-Alanine [extracellular space] + H+ [extracellular space] <-> L-Alanine [cytosol] + H+ [cytosol]. L alanine reversible transport via proton symport, no gene assigned.
- Butyrate (n-C4:0) [extracellular space] + H+ [extracellular space] <-> Butyrate (n-C4:0) [cytosol] + H+ [cytosol]. Butyrate transport via proton symport, reversible, no gene assigned.
- Benzoate [extracellular space] <-> Benzoate [cytosol]. Benzoate transport (diffusion), spontaneous (no gene).
- CO2 [extracellular space] <-> CO2 [cytosol]. CO2 transporter via diffusion, spontaneous (no gene).
- Deoxycytidine [extracellular space] + H+ [extracellular space] -> Deoxycytidine [cytosol] + H+ [cytosol]. Deoxycytidine transport in via proton symport, no gene assigned.
- Deoxyuridine [extracellular space] + H+ [extracellular space] -> Deoxyuridine [cytosol] + H+ [cytosol]. Deoxyuridine transport in via proton symport, no gene assigned.
- Ethanolamine [extracellular space] <-> Ethanolamine [cytosol]. Ethanolamine transport via diffusion  extracellular, no gene assigned.
- D-Glucosamine 6-phosphate [extracellular space] <-> D-Glucosamine 6-phosphate [cytosol]. D glucosamine 6 phosphate reversible uniport, no gene assigned.
- Glycolate [extracellular space] + H+ [extracellular space] <-> Glycolate [cytosol] + H+ [cytosol]. Glycolate transport via proton symport, reversible, no gene assigned.
- Glycine [extracellular space] + H+ [extracellular space] <-> Glycine [cytosol] + H+ [cytosol]. Glycine reversible transport via proton symport, no gene assigned.
- Guanine [extracellular space] <-> Guanine [cytosol]. Guanine transport, no gene assigned.
- H2O [extracellular space] <-> H2O [cytosol]. H2O transport via diffusion, spontaneous (no gene).
- Hydrogen sulfide [extracellular space] <-> Hydrogen sulfide [cytosol]. H2St, spontaneous (no gene).
- Hypoxanthine [extracellular space] <-> Hypoxanthine [cytosol]. Hypoxanthine transport, no gene assigned.
- H+ [extracellular space] + Potassium [extracellular space] -> H+ [cytosol] + Potassium [cytosol]. Potassium reversible transport  via proton symport, encoded by SCITRI_RS08610 [WP_071937955_1] and SCITRI_RS08615 [WP_071937956_1].
- H+ [extracellular space] + L-Lactate [extracellular space] <-> H+ [cytosol] + L-Lactate [cytosol]. L lactate reversible transport via proton symport, no gene assigned.
- L-Lysine [extracellular space] <-> L-Lysine [cytosol]. LYStiDF, no gene assigned.
- Ammonium [extracellular space] <-> Ammonium [cytosol]. Ammonia reversible transport, spontaneous (no gene).
- NMN [extracellular space] -> NMN [cytosol]. NMN permease, encoded by pnuC [WP_071937892_1].
- H2O [cytosol] + NMN [extracellular space] -> H+ [cytosol] + Nicotinamide [cytosol] + Alpha-D-Ribose 5-phosphate [cytosol]. NMN transport via NMN glycohydrolase (EC 3.2.2.14), no gene assigned.
- O2 [extracellular space] <-> O2 [cytosol]. O2 transport  diffusion, spontaneous (no gene).
- Ornithine [extracellular space] <-> Ornithine [cytosol]. Ornithine transport via diffusion, no gene assigned.
- Sodium [extracellular space] + (R)-Pantothenate [extracellular space] <-> Sodium [cytosol] + (R)-Pantothenate [cytosol]. Pantothenate sodium symporter, no gene assigned.
- H+ [extracellular space] + Succinate [extracellular space] <-> H+ [cytosol] + Succinate [cytosol]. Succinate transport via proton symport, no gene assigned.
- Xanthine [extracellular space] <-> Xanthine [cytosol]. Xanthine reversible transport, no gene assigned.